Lipid IV(A) biosynthesis in Hallella multisaccharivorax DSM 17128

Class: Glycolipid biosynthesis. Proteins placed by automatic annotation (unreviewed entries).

Sub-pathway: lipid IV(A) from (3R)-3-hydroxytetradecanoyl-[acyl-carrier-protein] and UDP-N-acetyl-alpha-D-glucosamine
Step 2 of 6: UDP-3-O-acyl-N-acetylglucosamine deacetylase (EC 3.5.1.108). Genes: lpxC (Premu_1087, F8N8G0)
  a UDP-3-O-[(3R)-3-hydroxyacyl]-N-acetyl-alpha-D-glucosamine + H2O = a UDP-3-O-[(3R)-3-hydroxyacyl]-alpha-D-glucosamine + acetate [RHEA:67816]
Step 6 of 6: tetraacyldisaccharide 4'-kinase (EC 2.7.1.130). Genes: lpxK (Premu_1698, F8N5D8)
  a lipid A disaccharide + ATP = a lipid IVA + ADP + H(+) [RHEA:67840]
